Organism: Usitatibacter rugosus. Proteins placed by automatic annotation (unreviewed entries).

Sub-pathway: L-homocysteine from S-adenosyl-L-homocysteine
Step 1 of 1: adenosylhomocysteinase (EC 3.13.2.1). Genes: ahcY (DSM104443_03575, A0A6M4GYZ6)
  S-adenosyl-L-homocysteine + H2O = L-homocysteine + adenosine [RHEA:21708]

Pathway: L-homocysteine biosynthesis (amino-acid biosynthesis) in Usitatibacter rugosus.
